Organism: Metapseudomonas lalkuanensis. Proteins placed by automatic annotation (unreviewed entries).

Sub-pathway: 5-oxo-4,5-dihydro-2-furylacetate from catechol
Step 1 of 3: catechol 1,2-dioxygenase (EC 1.13.11.1). Genes: catA (FXN65_06755, A0A5J6QKI0)
  catechol + O2 = cis,cis-muconate + 2 H(+) [RHEA:23852]
Step 3 of 3: muconolactone Delta-isomerase (EC 5.3.3.4). Genes: catC (FXN65_06750, A0A5J6QGV6)
  (S)-muconolactone = (4,5-dihydro-5-oxofuran-2-yl)-acetate [RHEA:12348]

Sub-pathway: acetyl-CoA and succinyl-CoA from 3-oxoadipate
Step 1 of 2: 3-oxoadipate CoA-transferase (EC 2.8.3.6). Genes: FXN65_06305 (A0A5J6QGK3), FXN65_06310 (A0A5J6QIR6), FXN65_10965 (A0A5J6QIZ7), FXN65_15070 (A0A5J6QL62), FXN65_15075 (A0A5J6QPM4), FXN65_10960 (A0A5J6QPN9)
  3-oxoadipate + succinyl-CoA = 3-oxoadipyl-CoA + succinate [RHEA:12048]

Pathway: beta-ketoadipate pathway (aromatic compound metabolism) in Metapseudomonas lalkuanensis.
